Pathway: Monobactam biosynthesis - Scandinavium goeteborgense
KEGG pathway sgoe00261
Organism: Scandinavium goeteborgense (Prokaryotes > Bacteria > Enterobacteria > Scandinavium)
The steps and any description are KEGG's general ones. This genome's genes are matched to them by orthology.
Class: Metabolism > Biosynthesis of other secondary metabolites

[Reactions]
* L-Aspartate => 4-Phospho-L-aspartate. ATP + L-Aspartate <=> ADP + 4-Phospho-L-aspartate (R00480, EC 2.7.2.4). Catalysed by aspartate kinase: lysC (A8O29_011610), lysC (A8O29_021180); bifunctional aspartokinase / homoserine dehydrogenase 1: thrA (A8O29_019535); bifunctional aspartokinase / homoserine dehydrogenase 2: A8O29_022000.
* Sulfate => Adenylyl sulfate. ATP + Sulfate <=> Diphosphate + Adenylyl sulfate (R00529, EC 2.7.7.4). Catalysed by sulfate adenylyltransferase subunit 1: cysN (A8O29_005045); sulfate adenylyltransferase subunit 2: cysD (A8O29_005040).
* Pyruvate + L-Aspartate 4-semialdehyde => (2S,4S)-4-Hydroxy-2,3,4,5-tetrahydrodipicolinate. L-Aspartate 4-semialdehyde + Pyruvate <=> (2S,4S)-4-Hydroxy-2,3,4,5-tetrahydrodipicolinate + H2O (R10147, EC 4.3.3.7). Catalysed by 4-hydroxy-tetrahydrodipicolinate synthase: dapA (A8O29_006410).
* (2S,4S)-4-Hydroxy-2,3,4,5-tetrahydrodipicolinate => 2,3,4,5-Tetrahydrodipicolinate. 2,3,4,5-Tetrahydrodipicolinate + NAD+ + H2O <=> (2S,4S)-4-Hydroxy-2,3,4,5-tetrahydrodipicolinate + NADH + H+ (R04198, EC 1.17.1.8). Catalysed by 4-hydroxy-tetrahydrodipicolinate reductase: dapB (A8O29_019410).
* (2S,4S)-4-Hydroxy-2,3,4,5-tetrahydrodipicolinate => 2,3,4,5-Tetrahydrodipicolinate. 2,3,4,5-Tetrahydrodipicolinate + NADP+ + H2O <=> (2S,4S)-4-Hydroxy-2,3,4,5-tetrahydrodipicolinate + NADPH + H+ (R04199, EC 1.17.1.8). Catalysed by 4-hydroxy-tetrahydrodipicolinate reductase: dapB.

[Other genes on the map]
* asd (A8O29_002060): aspartate-semialdehyde dehydrogenase [K00133; EC 1.2.1.11]
